# Valine, leucine and isoleucine biosynthesis - Butyrivibrio proteoclasticus
KEGG pathway bpb00290
Organism: Butyrivibrio proteoclasticus (Prokaryotes > Bacteria > Clostridia > Butyrivibrio)
Genes are placed on KEGG's reference pathway by orthology. The organism may not use every step.
Class: Metabolism > Amino acid metabolism

Valine/isoleucine biosynthesis, pyruvate => valine / 2-oxobutanoate => isoleucine (module M00019, complete in this genome)
Step 1: Pyruvate => (S)-2-Acetolactate. (S)-2-Acetolactate + CO2 <=> 2 Pyruvate (R00226, EC 2.2.1.6). Catalysed by acetolactate synthase I/II/III large subunit: bpr_I2509, ilvB1 (bpr_I1167), ilvB2 (bpr_I1339); acetolactate synthase I/III small subunit: ilvH2 (bpr_I1658), ilvH1 (bpr_I1168).
Step 2: (S)-2-Acetolactate <=> 3-Hydroxy-3-methyl-2-oxobutanoic acid (R05071, EC 1.1.1.86). Catalysed by ketol-acid reductoisomerase: ilvC (bpr_I1657).
Step 3: 3-Hydroxy-3-methyl-2-oxobutanoic acid <=> (R)-2,3-Dihydroxy-3-methylbutanoate. (R)-2,3-Dihydroxy-3-methylbutanoate + NADP+ <=> 3-Hydroxy-3-methyl-2-oxobutanoic acid + NADPH + H+ (R04440, EC 1.1.1.86). Catalysed by ketol-acid reductoisomerase: ilvC.
- Alternative to steps 2-3: (S)-2-Acetolactate => (R)-2,3-Dihydroxy-3-methylbutanoate. (R)-2,3-Dihydroxy-3-methylbutanoate + NADP+ <=> (S)-2-Acetolactate + NADPH + H+ (R04439, EC 1.1.1.86). Catalysed by ketol-acid reductoisomerase: ilvC.
Step 4: (R)-2,3-Dihydroxy-3-methylbutanoate => 3-Methyl-2-oxobutanoic acid. (R)-2,3-Dihydroxy-3-methylbutanoate <=> 3-Methyl-2-oxobutanoic acid + H2O (R04441, EC 4.2.1.9). Catalysed by dihydroxy-acid dehydratase: ilvD (bpr_I1338).
Step 5: 3-Methyl-2-oxobutanoic acid => L-Valine. L-Valine + 2-Oxoglutarate <=> 3-Methyl-2-oxobutanoic acid + L-Glutamate (R01214, EC 2.6.1.42). Catalysed by branched-chain amino acid aminotransferase: ilvE (bpr_I1650).
Step 6: New starting compound: 2-Oxobutanoate => (S)-2-Aceto-2-hydroxybutanoate. Pyruvate + 2-Oxobutanoate <=> (S)-2-Aceto-2-hydroxybutanoate + CO2 (R08648, EC 2.2.1.6). Catalysed by acetolactate synthase I/II/III large subunit: bpr_I2509, ilvB1, ilvB2; acetolactate synthase I/III small subunit: ilvH2, ilvH1.
Step 7: (S)-2-Aceto-2-hydroxybutanoate <=> (R)-3-Hydroxy-3-methyl-2-oxopentanoate (R05069, EC 1.1.1.86). Catalysed by ketol-acid reductoisomerase: ilvC.
Step 8: (R)-3-Hydroxy-3-methyl-2-oxopentanoate <=> (R)-2,3-Dihydroxy-3-methylpentanoate. (R)-2,3-Dihydroxy-3-methylpentanoate + NADP+ <=> (R)-3-Hydroxy-3-methyl-2-oxopentanoate + NADPH + H+ (R05068, EC 1.1.1.86). Catalysed by ketol-acid reductoisomerase: ilvC.
Step 9: (R)-2,3-Dihydroxy-3-methylpentanoate => (S)-3-Methyl-2-oxopentanoic acid. (R)-2,3-Dihydroxy-3-methylpentanoate <=> (S)-3-Methyl-2-oxopentanoic acid + H2O (R05070, EC 4.2.1.9). Catalysed by dihydroxy-acid dehydratase: ilvD.
Step 10: (S)-3-Methyl-2-oxopentanoic acid => L-Isoleucine. L-Isoleucine + 2-Oxoglutarate <=> (S)-3-Methyl-2-oxopentanoic acid + L-Glutamate (R02199, EC 2.6.1.42). Catalysed by branched-chain amino acid aminotransferase: ilvE.

Leucine biosynthesis, 2-oxoisovalerate => 2-oxoisocaproate (module M00432, complete in this genome)
Step 1: 3-Methyl-2-oxobutanoic acid + Acetyl-CoA => alpha-Isopropylmalate. alpha-Isopropylmalate + CoA <=> Acetyl-CoA + 3-Methyl-2-oxobutanoic acid + H2O (R01213, EC 2.3.3.13). Catalysed by 2-isopropylmalate synthase: leuA (bpr_I2255).
Step 2: alpha-Isopropylmalate <=> (2R,3S)-3-Isopropylmalate. alpha-Isopropylmalate <=> 2-Isopropylmaleate + H2O (R03968, EC 4.2.1.33). Catalysed by 3-isopropylmalate/(R)-2-methylmalate dehydratase large subunit: leuC (bpr_I1655); 3-isopropylmalate/(R)-2-methylmalate dehydratase small subunit: leuD (bpr_I1654). Then: (2R,3S)-3-Isopropylmalate <=> 2-Isopropylmaleate + H2O (R04001, EC 4.2.1.33). Catalysed by 3-isopropylmalate/(R)-2-methylmalate dehydratase large subunit: leuC; 3-isopropylmalate/(R)-2-methylmalate dehydratase small subunit: leuD.
Step 3: (2R,3S)-3-Isopropylmalate => 4-Methyl-2-oxopentanoate. (2R,3S)-3-Isopropylmalate + NAD+ <=> (2S)-2-Isopropyl-3-oxosuccinate + NADH + H+ (R04426, EC 1.1.1.85). Catalysed by 3-isopropylmalate dehydrogenase: leuB (bpr_I1336). Then: 4-Methyl-2-oxopentanoate + CO2 <=> (2S)-2-Isopropyl-3-oxosuccinate (R01652). Non-enzymatic.

Isoleucine biosynthesis, pyruvate => 2-oxobutanoate (module M00535, partly present)
Step 1: Pyruvate => (R)-2-Methylmalate. Reaction R07399. No gene is listed for this step.
Step 2: (R)-2-Methylmalate => 2-Methylmaleate. (R)-2-Methylmalate <=> 2-Methylmaleate + H2O (R03896, EC 4.2.1.35). Catalysed by 3-isopropylmalate/(R)-2-methylmalate dehydratase large subunit: leuC; 3-isopropylmalate/(R)-2-methylmalate dehydratase small subunit: leuD.
Step 3: 2-Methylmaleate => D-erythro-3-Methylmalate. 2-Methylmaleate + H2O <=> D-erythro-3-Methylmalate (R03898, EC 4.2.1.35). Catalysed by 3-isopropylmalate/(R)-2-methylmalate dehydratase large subunit: leuC; 3-isopropylmalate/(R)-2-methylmalate dehydratase small subunit: leuD.
Step 4: D-erythro-3-Methylmalate => 2-Oxobutanoate. 2-Oxobutanoate + CO2 + NADH + H+ <=> D-erythro-3-Methylmalate + NAD+ (R00994, EC 1.1.1.85). Catalysed by 3-isopropylmalate dehydrogenase: leuB.

Further reactions
- L-Threonine => 2-Oxobutanoate. L-Threonine <=> 2-Oxobutanoate + Ammonia (R00996, EC 4.3.1.19). Catalysed by threonine dehydratase: ilvA (bpr_I1571).
- L-Leucine <=> 4-Methyl-2-oxopentanoate. L-Leucine + 2-Oxoglutarate <=> 4-Methyl-2-oxopentanoate + L-Glutamate (R01090, EC 2.6.1.42). Catalysed by branched-chain amino acid aminotransferase: ilvE.

Modules complete in this genome
- Valine/isoleucine biosynthesis, pyruvate => valine / 2-oxobutanoate => isoleucine (M00019)
- Isoleucine biosynthesis, threonine => 2-oxobutanoate => isoleucine (M00570)
- Leucine biosynthesis, 2-oxoisovalerate => 2-oxoisocaproate (M00432)
